A KEGG organism pathway
Organism: Shewanella baltica OS195 (Prokaryotes > Bacteria > other Gammaproteobacteria > Shewanella)
Genes are placed on KEGG's reference pathway by orthology. The organism may not use every step.

[Reaction sequence 1]
(1) 3-Phospho-D-glycerate => 3-Phosphonooxypyruvate. 3-Phospho-D-glycerate + NAD+ <=> 3-Phosphonooxypyruvate + NADH + H+ (R01513, EC 1.1.1.95). Catalysed by D-3-phosphoglycerate dehydrogenase / 2-oxoglutarate reductase: Sbal195_0873.
(2) 3-Phosphonooxypyruvate => O-Phospho-L-serine. O-Phospho-L-serine + 2-Oxoglutarate <=> 3-Phosphonooxypyruvate + L-Glutamate (R04173, EC 2.6.1.52). Catalysed by phosphoserine aminotransferase: Sbal195_2403.
(3) O-Phospho-L-serine => L-Serine. O-Phospho-L-serine + H2O <=> L-Serine + Orthophosphate (R00582, EC 3.1.3.3). Catalysed by phosphoserine phosphatase: Sbal195_3361.

[Reaction sequence 2 (genes listed for only part of it)]
(1) Glycine => L-Serine. 5,10-Methylenetetrahydrofolate + Glycine + H2O <=> Tetrahydrofolate + L-Serine (R00945, EC 2.1.2.1). Catalysed by glycine hydroxymethyltransferase: Sbal195_3305.
(2) L-Serine => Hydroxypyruvate. L-Serine + Glyoxylate <=> Hydroxypyruvate + Glycine (R00588, EC 2.6.1.45). Catalysed by alanine-glyoxylate transaminase / serine-glyoxylate transaminase / serine-pyruvate transaminase: Sbal195_4124.
(3) Hydroxypyruvate => D-Glycerate. D-Glycerate + NAD+ <=> Hydroxypyruvate + NADH + H+ (R01388, EC 1.1.1.29). Catalysed by glycerate dehydrogenase: Sbal195_1087.
(4) D-Glycerate => 2-Phospho-D-glycerate. Reaction R08572. No gene is listed for this step.
(5) 2-Phospho-D-glycerate <=> Phosphoenolpyruvate. 2-Phospho-D-glycerate <=> Phosphoenolpyruvate + H2O (R00658, EC 4.2.1.11). Catalysed by enolase 1/2/3: Sbal195_3279.
(6) Phosphoenolpyruvate => Oxaloacetate. Orthophosphate + Oxaloacetate <=> H2O + Phosphoenolpyruvate + CO2 (R00345, EC 4.1.1.31). Catalysed by phosphoenolpyruvate carboxylase: Sbal195_4214.
(7) Oxaloacetate => (S)-Malate. (S)-Malate + NAD+ <=> Oxaloacetate + NADH + H+ (R00342, EC 1.1.1.37). Catalysed by malate dehydrogenase: Sbal195_3809.
(8) (S)-Malate => L-Malyl-CoA. Reaction R01256. No gene is listed for this step.
(9) L-Malyl-CoA => Glyoxylate. Reaction R00473. No gene is listed for this step.
(10) Glyoxylate => Glycine. Reaction R00588 (Sbal195_4124), as in step 2 of reaction sequence 2.

[Reaction sequence 3 (genes listed for only part of it)]
(1) Formaldehyde => Glycerone. Reaction R01440. No gene is listed for this step.
(2) Glycerone => Glycerone phosphate. Reaction R01011. No gene is listed for this step.
(3) Glycerone phosphate <=> D-Fructose 1,6-bisphosphate. D-Fructose 1,6-bisphosphate <=> Glycerone phosphate + D-Glyceraldehyde 3-phosphate (R01068, EC 4.1.2.13). Catalysed by fructose-bisphosphate aldolase, class II: Sbal195_3656.
(4) D-Fructose 1,6-bisphosphate => D-Fructose 6-phosphate. D-Fructose 1,6-bisphosphate + H2O <=> D-Fructose 6-phosphate + Orthophosphate (R00762, EC 3.1.3.11). Catalysed by fructose-1,6-bisphosphatase I: Sbal195_3844.

[Further reactions]
Acetate <=> Acetyl phosphate. ATP + Acetate <=> ADP + Acetyl phosphate (R00315, EC 2.7.2.1). Catalysed by acetate kinase: Sbal195_2772.
Acetyl phosphate <=> Acetyl-CoA. Acetyl-CoA + Orthophosphate <=> CoA + Acetyl phosphate (R00230, EC 2.3.1.8). Catalysed by phosphate acetyltransferase: Sbal195_2773.
Acetate <=> Acetyl-CoA. ATP + Acetate + CoA <=> AMP + Diphosphate + Acetyl-CoA (R00235, EC 6.2.1.1). Catalysed by acetyl-CoA synthetase: Sbal195_1791.
(2R)-3-Sulfolactate => 3-Sulfopyruvate. (2R)-3-Sulfolactate + NAD+ <=> 3-Sulfopyruvate + NADH + H+ (R07136, EC 1.1.1.37). Catalysed by malate dehydrogenase: Sbal195_3809.
L-Serine => 5,10-Methylenetetrahydromethanopterin. L-Serine + 5,6,7,8-Tetrahydromethanopterin <=> 5,10-Methylenetetrahydromethanopterin + Glycine + H2O (R09099, EC 2.1.2.1). Catalysed by glycine hydroxymethyltransferase: Sbal195_3305.
2-Phospho-D-glycerate <=> 3-Phospho-D-glycerate (R01518, EC 5.4.2.12). Catalysed by 2,3-bisphosphoglycerate-independent phosphoglycerate mutase: Sbal195_0047.
Formate => CO2. Formate + NAD+ <=> H+ + CO2 + NADH (R00519, EC 1.17.1.9). Catalysed by formate dehydrogenase major subunit: Sbal195_0104, Sbal195_3616, Sbal195_4224, Sbal195_4228; formate dehydrogenase iron-sulfur subunit: Sbal195_0106, Sbal195_4225, Sbal195_4229; formate dehydrogenase subunit gamma: Sbal195_0107, Sbal195_4226, Sbal195_4230.
Pyruvate => Phosphoenolpyruvate. ATP + Pyruvate + H2O <=> AMP + Phosphoenolpyruvate + Orthophosphate (R00199, EC 2.7.9.2). Catalysed by pyruvate, water dikinase: Sbal195_2601.
Coenzyme F420 => Coenzyme F420-3. ATP + Coenzyme F420 + L-Glutamate <=> ADP + Coenzyme F420-3 + Orthophosphate (R09401, EC 6.3.2.32). Catalysed by gamma-F420-2:alpha-L-glutamate ligase: Sbal195_1882.
S-(Hydroxymethyl)glutathione => S-Formylglutathione. S-(Hydroxymethyl)glutathione + NAD+ <=> S-Formylglutathione + NADH + H+ (R06983, EC 1.1.1.284). Catalysed by S-(hydroxymethyl)glutathione dehydrogenase / alcohol dehydrogenase: Sbal195_2526.
S-Formylglutathione => Formate. S-Formylglutathione + H2O <=> Formate + Glutathione (R00527, EC 3.1.2.12). Catalysed by S-formylglutathione hydrolase: Sbal195_2525.
Trimethylamine N-oxide => Trimethylamine. Trimethylamine + 2 Ferricytochrome c + H2O <=> Trimethylamine N-oxide + 2 Ferrocytochrome c + 2 H+ (R02560, EC 1.7.2.3). Catalysed by trimethylamine-N-oxide reductase (cytochrome c): Sbal195_3352.

[Other genes on the map]
Sbal195_3351: trimethylamine-N-oxide reductase c-type cytochrome TorC [K03532]
Sbal195_3353: cytoplasmic chaperone TorD family protein [K03533]

This pathway is Methane metabolism - Shewanella baltica OS195.
KEGG pathway sbn00680
Class: Metabolism > Energy metabolism

[Modules complete in this genome]
Serine biosynthesis, glycerate-3P => serine (M00020)
